GMP biosynthesis via salvage pathway in Paenirhizobium naphthalenivorans

Class: Purine metabolism. Proteins placed by automatic annotation (unreviewed entries).

Sub-pathway: GMP from guanine
Step 1 of 1: hypoxanthine phosphoribosyltransferase (EC 2.4.2.8); xanthine phosphoribosyltransferase (EC 2.4.2.22). Genes: gpt (RNA01_40770, A0A512HNW4)
  GMP + diphosphate = guanine + 5-phospho-alpha-D-ribose 1-diphosphate [RHEA:25424]
  IMP + diphosphate = hypoxanthine + 5-phospho-alpha-D-ribose 1-diphosphate [RHEA:17973]
  XMP + diphosphate = xanthine + 5-phospho-alpha-D-ribose 1-diphosphate [RHEA:10800]
